Carbohydrate-active enzymes of one genome, by CAZy family (locus or protein name [GenBank protein]).
GlycosylTransferases (GT) in 3 proteins

GT2 (3): B7W93_00155 [ARJ03112.1]; B7W93_02820 [ARJ03549.1]; B7W93_00415 [ARJ03159.1]

Name of this entry: Mycoplasmoides pneumoniae S12-tet-R.